# Solute transport > carrier-mediated transport > APC superfamily > APC family

Organism: Chenopodium quinoa
Source: MapMan bin assignment (PLAZA 5.0)

Solute transport > carrier-mediated transport > APC superfamily > APC family > amino acid transporter (LAT) (4):
AUR62019184, LOC110736102, AUR62019185, LOC110736100

Solute transport > carrier-mediated transport > APC superfamily > APC family > cationic amino acid transporter (CAT) (18):
AUR62015592, AUR62034185, AUR62037968, AUR62041194, AUR62041196, AUR62042016, AUR62042091, AUR62042156, AUR62042511, AUR62043406, LOC110684942, LOC110686571, LOC110720517, LOC110721522, LOC110730293, LOC110732420, LOC110739878, LOC110739879

Solute transport > carrier-mediated transport > APC superfamily > APC family > gamma-aminobutyric acid transporter (GABP) (6):
LOC110691220, LOC110694212, LOC110701296, LOC110716822, LOC110719355, LOC110736627

Identifier: 24.2.3.5
Parent bin: Solute transport > carrier-mediated transport > APC superfamily
Child terms with annotated genes: Solute transport > carrier-mediated transport > APC superfamily > APC family > amino acid transporter (LAT) (4); Solute transport > carrier-mediated transport > APC superfamily > APC family > cationic amino acid transporter (CAT) (18); Solute transport > carrier-mediated transport > APC superfamily > APC family > gamma-aminobutyric acid transporter (GABP) (6)
